Organism: Saccharothrix australiensis. Proteins placed by automatic annotation (unreviewed entries).

Sub-pathway: sirohydrochlorin from precorrin-2
Step 1 of 1: precorrin-2 dehydrogenase (EC 1.3.1.76). Genes: C8E97_5690 (A0A495W5L2)
  precorrin-2 + NAD(+) = sirohydrochlorin + NADH + 2 H(+) [RHEA:15613]

Pathway: siroheme biosynthesis (porphyrin-containing compound metabolism) in Saccharothrix australiensis.
